Pathway: C5-Branched dibasic acid metabolism - Edwardsiella ictaluri
KEGG pathway eic00660
Organism: Edwardsiella ictaluri (Prokaryotes > Bacteria > Enterobacteria > Edwardsiella)
The steps and any description are KEGG's general ones. This genome's genes are matched to them by orthology.
Class: Metabolism > Carbohydrate metabolism

Isoleucine biosynthesis, pyruvate => 2-oxobutanoate (module M00535, partly present):
1. Pyruvate => (R)-2-Methylmalate. Reaction R07399. No gene is listed for this step.
2. (R)-2-Methylmalate <=> 2-Methylmaleate. (R)-2-Methylmalate <=> 2-Methylmaleate + H2O (R03896, EC 4.2.1.35). Catalysed by 3-isopropylmalate/(R)-2-methylmalate dehydratase large subunit: NT01EI_0718, NT01EI_2170; 3-isopropylmalate/(R)-2-methylmalate dehydratase small subunit: NT01EI_0717, NT01EI_2171.
3. 2-Methylmaleate <=> D-erythro-3-Methylmalate. 2-Methylmaleate + H2O <=> D-erythro-3-Methylmalate (R03898, EC 4.2.1.35). Catalysed by 3-isopropylmalate/(R)-2-methylmalate dehydratase large subunit: NT01EI_0718, NT01EI_2170; 3-isopropylmalate/(R)-2-methylmalate dehydratase small subunit: NT01EI_0717, NT01EI_2171.
4. D-erythro-3-Methylmalate <=> 2-Oxobutanoate. 2-Oxobutanoate + CO2 + NADH + H+ <=> D-erythro-3-Methylmalate + NAD+ (R00994, EC 1.1.1.85). Catalysed by 3-isopropylmalate dehydrogenase: NT01EI_0719.

Further reactions:
Pyruvate => (S)-2-Acetolactate. (S)-2-Acetolactate + CO2 <=> 2 Pyruvate (R00226, EC 2.2.1.6). Catalysed by acetolactate synthase I/II/III large subunit: NT01EI_0077, NT01EI_0723; acetolactate synthase I/III small subunit: NT01EI_0724; acetolactate synthase II small subunit: NT01EI_0078.
Itaconate <=> Itaconyl-CoA. ATP + Itaconate + CoA <=> ADP + Orthophosphate + Itaconyl-CoA (R02404, EC 6.2.1.5). Catalysed by succinyl-CoA synthetase alpha subunit: NT01EI_2865; succinyl-CoA synthetase beta subunit: NT01EI_2866.
